5-phospho-alpha-D-ribose 1-diphosphate biosynthesis in Rahnella woolbedingensis

Class: Metabolic intermediate biosynthesis. Proteins placed by automatic annotation (unreviewed entries).

Sub-pathway: 5-phospho-alpha-D-ribose 1-diphosphate from D-ribose 5-phosphate (route I)
Step 1 of 1: ribose-phosphate diphosphokinase (EC 2.7.6.1). Genes: prs (D6C13_16805, A0A419N668)
  D-ribose 5-phosphate + ATP = 5-phospho-alpha-D-ribose 1-diphosphate + AMP + H(+) [RHEA:15609]

Sub-pathway: 5-phospho-alpha-D-ribose 1-diphosphate from D-ribose 5-phosphate (route II)
Step 3 of 3: ribose 1,5-bisphosphate phosphokinase (EC 2.7.4.23). Genes: phnN (D6C13_13525, A0A419N808)
  alpha-D-ribose 1,5-bisphosphate + ATP = 5-phospho-alpha-D-ribose 1-diphosphate + ADP [RHEA:20109]

Not placed at a step:
Member: phosphopentomutase (EC 5.4.2.7). Genes: deoB (D6C13_09575, A0A419NAR2)
  2-deoxy-alpha-D-ribose 1-phosphate = 2-deoxy-D-ribose 5-phosphate [RHEA:27658]
  alpha-D-ribose 1-phosphate = D-ribose 5-phosphate [RHEA:18793]
